EMBL GEMs Oerskovia turbata NRRL B 8019: Murein Biosynthesis
Organism: Oerskovia turbata NRRL B 8019
5 reactions and 4 genes.
The model file names no subsystems; reactions are grouped by the subsystem or pathway that their identifiers have in BiGG, VMH, KEGG or MetaCyc, so a group may be only a fragment of its pathway.

- H2O + Two linked disacharide pentapeptide and tetrapeptide murein units (uncrosslinked, middle of chain) -> D-Alanine + Two linked disacharide tetrapeptide murein units (uncrosslinked, middle of chain) in the periplasm. Murein D,D-carboxypeptidase (murein5p4p) (periplasm) (EC 3.4.16.4), encoded by WP_030144048.1.
- H2O + Two linked disacharide tetrapeptide murein units (uncrosslinked, middle of chain) -> D-Alanine + Two linked disacharide tetrapeptide and tripeptide murein units (uncrosslinked, middle of chain) in the periplasm. Murein L,D-carboxypeptidase (murein4p4p) (periplasm) (EC 3.4.17.13), no gene assigned.
- 2 Undecaprenyl-diphospho-N-acetylmuramoyl-(N-acetylglucosamine)-L-ala-D-glu-meso-2,6-diaminopimeloyl-D-ala-D-ala [cytosol] -> 2 H+ [cytosol] + 2 Undecaprenyl diphosphate [cytosol] + Two linked disacharide pentapeptide murein units (uncrosslinked, middle of chain) [periplasm]. Murein polymerizing transglycosylase, encoded by WP_051702527.1 or WP_084689858.1.
- Two linked disacharide pentapeptide murein units (uncrosslinked, middle of chain) -> D-Alanine + Two disacharide linked murein units, pentapeptide crosslinked tetrapeptide (A2pm->D-ala) (middle of chain) in the periplasm. Murein crosslinking transpeptidase 1A:(A2pm->D-ala) (periplasm), encoded by WP_030152595.1.
- H2O + Two disacharide linked murein units, pentapeptide crosslinked tetrapeptide (A2pm->D-ala) (middle of chain) -> D-Alanine + Two disacharide linked murein units, tetrapeptide corsslinked tetrapeptide (A2pm->D-ala) (middle of chain) in the periplasm. Murein D,D-carboxypeptidase (murein5px4p) (periplasm) (EC 3.4.16.4), encoded by WP_030144048.1.

Genes: WP_030152595.1, WP_030144048.1, WP_051702527.1, WP_084689858.1